# Coenzyme metabolism > tetrahydrofolate metabolism > tetrahydrofolate (THF) interconversions > 5,10-methylene-THF reductase

Organism: Lotus japonicus
Source: MapMan bin assignment (MapMan store resource 543)

Genes assigned to this bin (2):
- lotjagi3g1v0508800
- lotjagi6g1v0355500_lc

Identifier: 7.5.7.4
Parent bin: Coenzyme metabolism > tetrahydrofolate metabolism > tetrahydrofolate (THF) interconversions
